Organism: Aspergillus fijiensis CBS 313.89. Proteins placed by automatic annotation (unreviewed entries).

Sub-pathway: L-glutamate from 2-oxoglutarate and L-glutamine (NAD(+) route)
Step 1 of 1: glutamate synthase (NADH) (EC 1.4.1.14). Genes: BO72DRAFT_256805 (A0A8G1VXE9)
  2 L-glutamate + NAD(+) = L-glutamine + 2-oxoglutarate + NADH + H(+) [RHEA:13753]

Pathway: L-glutamate biosynthesis via GLT pathway (amino-acid biosynthesis) in Aspergillus fijiensis CBS 313.89.
